Galactose metabolism in Fusobacterium hwasookii ChDC F206
Subsystem of 1307443.5 (emmamglass/PATHGENN), a genome-scale metabolic model of Fusobacterium hwasookii ChDC F206. It holds 7 reactions and 4 genes.
The model file names no subsystems; reactions are grouped by the subsystem or pathway that their identifiers have in BiGG, VMH, KEGG or MetaCyc, so a group may be only a fragment of its pathway.
Gene identifiers with a prefix, such as fhw:RN87_02310, appear to be sequence matches in KEGG and can belong to other species.

1. 4-epimerase (rxn38829_c), EC 5.1.3.2
   UDP-glucose <=> UDP-galactose  (cytosol)
   Genes: fhw:RN87_02310

2. UDPglucose:alpha-D-galactose-1-phosphate uridylyltransferase (rxn00701_c), EC 2.7.7.12
   D-Galactose 1-phosphate + UDP-glucose <=> UDP-galactose + Glucose-1-phosphate  (cytosol)
   Genes: fhw:RN87_02315

3. CTP:D-Tagatose 6-phosphate 1-phosphotransferase (rxn32803_c), EC 2.7.1.11
   D-Tagatose 6-phosphate + CTP <=> D-Tagatose 1,6-biphosphate + H+ + CDP  (cytosol)
   Genes: fhw:RN87_05115

4. ITP:D-Tagatose 6-phosphate 1-phosphotransferase (rxn32571_c), EC 2.7.1.11
   ITP + D-Tagatose 6-phosphate <=> IDP + H+ + D-Tagatose 1,6-biphosphate  (cytosol)
   Genes: fhw:RN87_05115

5. UTP:D-Tagatose 6-phosphate 1-phosphotransferase (rxn32492_c), EC 2.7.1.11
   UTP + D-Tagatose 6-phosphate <=> UDP + H+ + D-Tagatose 1,6-biphosphate  (cytosol)
   Genes: fhw:RN87_05115

6. ATP:D-tagatose-6-phosphate 1-phosphotransferase (rxn33087_c), EC 2.7.1.11, 2.7.1.144, 2.7.1.56
   ATP + D-Tagatose 6-phosphate <=> ADP + H+ + D-Tagatose 1,6-biphosphate  (cytosol)
   Genes: fhw:RN87_05115

7. ATP:D-galactose 1-phosphotransferase (rxn34770_c), EC 2.7.1.6
   Galactose + ATP <=> ADP + H+ + D-Galactose 1-phosphate  (cytosol)
   Genes: fhw:RN87_02320